Pathway: Terpenoid backbone biosynthesis - Kosmotoga pacifica
KEGG pathway kpf00900
Organism: Kosmotoga pacifica (Prokaryotes > Bacteria > Thermotogota > Kosmotoga)
Projected from a reference pathway through KEGG orthologs, so not all of it need apply to this organism.
Class: Metabolism > Metabolism of terpenoids and polyketides

Terpenoids, also known as isoprenoids, are a large class of natural products consisting of isoprene (C5) units. There are two biosynthetic pathways, the mevalonate pathway and the non-mevalonate pathway or the MEP/DOXP pathway, for the terpenoid building blocks: isopentenyl diphosphate (IPP) and dimethylallyl diphosphate (DMAPP). The action of prenyltransferases then generates higher-order building blocks: geranyl diphosphate (GPP), farsenyl diphosphate (FPP), and geranylgeranyl diphosphate (GGPP), which are the precursors of monoterpenoids (C10), sesquiterpenoids (C15), and diterpenoids (C20), respectively. Condensation of these building blocks gives rise to the precursors of sterols (C30) and carotenoids (C40). The MEP/DOXP pathway is absent in higher animals and fungi, but in green plants the MEP/DOXP and mevalonate pathways co-exist in separate cellular compartments. The MEP/DOXP pathway, operating in the plastids, is responsible for the formation of essential oil monoterpenes and linalyl acetate, some sesquiterpenes, diterpenes, and carotenoids and phytol. The mevalonate pathway, operating in the cytosol, gives rise to triterpenes, sterols, and most sesquiterpenes.

## C5 isoprenoid biosynthesis, non-mevalonate pathway (module M00096, partly present)
(1) D-Glyceraldehyde 3-phosphate + Pyruvate <=> 1-Deoxy-D-xylulose 5-phosphate. Pyruvate + D-Glyceraldehyde 3-phosphate <=> 1-Deoxy-D-xylulose 5-phosphate + CO2 (R05636, EC 2.2.1.7). Catalysed by 1-deoxy-D-xylulose-5-phosphate synthase: IX53_01515.
(2) 1-Deoxy-D-xylulose 5-phosphate => 2-C-Methyl-D-erythritol 4-phosphate. 2-C-Methyl-D-erythritol 4-phosphate + NADP+ <=> 1-Deoxy-D-xylulose 5-phosphate + NADPH + H+ (R05688, EC 1.1.1.267). Catalysed by 1-deoxy-D-xylulose-5-phosphate reductoisomerase: IX53_05110.
(3) 2-C-Methyl-D-erythritol 4-phosphate => 4-(Cytidine 5'-diphospho)-2-C-methyl-D-erythritol. Reaction R05633. No gene is listed for this step.
(4) 4-(Cytidine 5'-diphospho)-2-C-methyl-D-erythritol => 2-Phospho-4-(cytidine 5'-diphospho)-2-C-methyl-D-erythritol. 4-(Cytidine 5'-diphospho)-2-C-methyl-D-erythritol + ATP <=> 2-Phospho-4-(cytidine 5'-diphospho)-2-C-methyl-D-erythritol + ADP (R05634, EC 2.7.1.148). Catalysed by 4-diphosphocytidyl-2-C-methyl-D-erythritol kinase: IX53_03190.
(5) 2-Phospho-4-(cytidine 5'-diphospho)-2-C-methyl-D-erythritol => 2-C-Methyl-D-erythritol 2,4-cyclodiphosphate. 2-Phospho-4-(cytidine 5'-diphospho)-2-C-methyl-D-erythritol <=> 2-C-Methyl-D-erythritol 2,4-cyclodiphosphate + CMP (R05637, EC 4.6.1.12). Catalysed by 2-C-methyl-D-erythritol 2,4-cyclodiphosphate synthase: IX53_08910.
(6) 2-C-Methyl-D-erythritol 2,4-cyclodiphosphate => 1-Hydroxy-2-methyl-2-butenyl 4-diphosphate. 2-C-Methyl-D-erythritol 2,4-cyclodiphosphate + 2 Reduced ferredoxin <=> 1-Hydroxy-2-methyl-2-butenyl 4-diphosphate + H2O + 2 Oxidized ferredoxin (R08689, EC 1.17.7.1). Catalysed by (E)-4-hydroxy-3-methylbut-2-enyl-diphosphate synthase: IX53_05100. Alternatively: 1-Hydroxy-2-methyl-2-butenyl 4-diphosphate + H2O + Oxidized flavodoxin <=> 2-C-Methyl-D-erythritol 2,4-cyclodiphosphate + Reduced flavodoxin (R10859, EC 1.17.7.3). Catalysed by (E)-4-hydroxy-3-methylbut-2-enyl-diphosphate synthase: IX53_05100.
(7) 1-Hydroxy-2-methyl-2-butenyl 4-diphosphate => Isopentenyl diphosphate. 1-Hydroxy-2-methyl-2-butenyl 4-diphosphate + 2 Reduced ferredoxin + 2 H+ <=> Isopentenyl diphosphate + 2 Oxidized ferredoxin + H2O (R05884, EC 1.17.7.4). Catalysed by 4-hydroxy-3-methylbut-2-en-1-yl diphosphate reductase: IX53_01900.
(8) Isopentenyl diphosphate <=> Dimethylallyl diphosphate. Reaction R01123. No gene is listed for this step.

## C10-C20 isoprenoid biosynthesis, bacteria (module M00364, partly present)
(1) Dimethylallyl diphosphate + Isopentenyl diphosphate => Geranyl diphosphate. Dimethylallyl diphosphate + Isopentenyl diphosphate <=> Diphosphate + Geranyl diphosphate (R01658, EC 2.5.1.1). Catalysed by geranylgeranyl diphosphate synthase, type II: IX53_04125.
(2) Geranyl diphosphate + Isopentenyl diphosphate => trans,trans-Farnesyl diphosphate. Geranyl diphosphate + Isopentenyl diphosphate <=> Diphosphate + trans,trans-Farnesyl diphosphate (R02003, EC 2.5.1.10). Catalysed by geranylgeranyl diphosphate synthase, type II: IX53_04125.
(3) trans,trans-Farnesyl diphosphate + Isopentenyl diphosphate => Geranylgeranyl diphosphate. trans,trans-Farnesyl diphosphate + Isopentenyl diphosphate <=> Diphosphate + Geranylgeranyl diphosphate (R02061, EC 2.5.1.29). Catalysed by geranylgeranyl diphosphate synthase, type II: IX53_04125.

## Further reactions
  Acetyl-CoA <=> Acetoacetyl-CoA. 2 Acetyl-CoA <=> CoA + Acetoacetyl-CoA (R00238, EC 2.3.1.9). Catalysed by acetyl-CoA C-acetyltransferase: IX53_00845.
  1-Hydroxy-2-methyl-2-butenyl 4-diphosphate => Dimethylallyl diphosphate. Dimethylallyl diphosphate + 2 Oxidized ferredoxin + H2O <=> 1-Hydroxy-2-methyl-2-butenyl 4-diphosphate + 2 Reduced ferredoxin + 2 H+ (R08210, EC 1.17.7.4). Catalysed by 4-hydroxy-3-methylbut-2-en-1-yl diphosphate reductase: IX53_01900.
  trans,trans-Farnesyl diphosphate => di-trans,poly-cis-Undecaprenyl diphosphate. trans,trans-Farnesyl diphosphate + 8 Isopentenyl diphosphate <=> di-trans,poly-cis-Undecaprenyl diphosphate + 8 Diphosphate (R06447, EC 2.5.1.31). Catalysed by undecaprenyl diphosphate synthase: IX53_03120.
  S-Farnesyl protein => Protein C-terminal S-farnesyl-L-cysteine. S-Farnesyl protein + H2O <=> Protein C-terminal S-farnesyl-L-cysteine + Peptide (R09845, EC 3.4.24.84). Catalysed by STE24 endopeptidase: IX53_00230.
